A KEGG organism pathway
Organism: Bacterioplanoides sp. SCSIO 12839 (Prokaryotes > Bacteria > other Gammaproteobacteria > Bacterioplanoides)
Projected from a reference pathway through KEGG orthologs, so not all of it need apply to this organism.
Only part of this genome's gene assignments is listed here.

[Reactions]
* L-Glutamate => L-Glutamyl 5-phosphate. ATP + L-Glutamate <=> ADP + L-Glutamyl 5-phosphate (R00239, EC 2.7.2.11). Catalysed by glutamate 5-kinase: KFF03_14660.
* L-Glutamyl 5-phosphate => L-Glutamate 5-semialdehyde. L-Glutamate 5-semialdehyde + Orthophosphate + NADP+ <=> L-Glutamyl 5-phosphate + NADPH + H+ (R03313, EC 1.2.1.41). Catalysed by glutamate-5-semialdehyde dehydrogenase: KFF03_14955.

This pathway is Carbapenem biosynthesis - Bacterioplanoides sp. SCSIO 12839.
KEGG pathway bacz00332
Class: Metabolism > Biosynthesis of other secondary metabolites
